CTP biosynthesis via salvage pathway in Polaribacter filamentus

Class: Pyrimidine metabolism. Proteins placed by automatic annotation (unreviewed entries).

Sub-pathway: CTP from cytidine
Step 1 of 3: uridine/cytidine kinase (EC 2.7.1.48). Genes: BST83_12000 (A0A2S7KZ62)
  cytidine + ATP = CMP + ADP + H(+) [RHEA:24674]
  uridine + ATP = UMP + ADP + H(+) [RHEA:16825]
